AMP biosynthesis via de novo pathway in Corynebacterium glutamicum ATCC 13032

Class: Purine metabolism. Proteins placed by automatic annotation (unreviewed entries).

Sub-pathway: AMP from IMP
Step 2 of 2: adenylosuccinate lyase (EC 4.3.2.2). Genes: Cgl2598 (Q8NMH5)
  (2S)-2-[5-amino-1-(5-phospho-beta-D-ribosyl)imidazole-4-carboxamido]succinate = 5-amino-1-(5-phospho-beta-D-ribosyl)imidazole-4-carboxamide + fumarate [RHEA:23920]
  N(6)-(1,2-dicarboxyethyl)-AMP = fumarate + AMP [RHEA:16853]
